Pyridoxine 5'-phosphate biosynthesis in Shimia marina

Class: Cofactor biosynthesis. Proteins placed by automatic annotation (unreviewed entries).

Sub-pathway: pyridoxine 5'-phosphate from D-erythrose 4-phosphate
Step 4 of 5: 4-hydroxythreonine-4-phosphate dehydrogenase (EC 1.1.1.262). Genes: pdxA (SHM7688_03061, A0A0P1ET50)
  4-(phosphooxy)-L-threonine + NAD(+) = 3-amino-2-oxopropyl phosphate + CO2 + NADH [RHEA:32275]
Step 5 of 5: pyridoxine 5'-phosphate synthase (EC 2.6.99.2). Genes: pdxJ (SHM7688_03423, A0A0P1ETM4)
  3-amino-2-oxopropyl phosphate + 1-deoxy-D-xylulose 5-phosphate = pyridoxine 5'-phosphate + phosphate + 2 H2O + H(+) [RHEA:15265]
